MapMan bin: Cytoskeleton organisation > plastid movement
Species: Coffea canephora
Database: MapMan bin assignment (PLAZA 5.0)
Identifier: 20.5
Parent bin: Cytoskeleton organisation
Child terms with annotated genes: Cytoskeleton organisation > plastid movement > motility factor (CHUP) (1); Cytoskeleton organisation > plastid movement > actin filament-bundling factor (THRUMIN) (1); Cytoskeleton organisation > plastid movement > actin stability factor (PMI1) (1); Cytoskeleton organisation > plastid movement > actin stability co-factor (PMIR) (2); Cytoskeleton organisation > plastid movement > actin filament reorganisation factor (JAC1) (1); Cytoskeleton organisation > plastid movement > WEB1-PMI2 actin filament reorganisation complex (2)

Cytoskeleton organisation > plastid movement > motility factor (CHUP) (1):
Cc11_g10710

Cytoskeleton organisation > plastid movement > actin filament-bundling factor (THRUMIN) (1):
Cc08_g16300

Cytoskeleton organisation > plastid movement > actin stability factor (PMI1) (1):
- Cc10_g00330

Cytoskeleton organisation > plastid movement > actin stability co-factor (PMIR) (2):
Cc08_g11050, Cc00_g19330

Cytoskeleton organisation > plastid movement > actin filament reorganisation factor (JAC1) (1):
- Cc10_g03210

Cytoskeleton organisation > plastid movement > WEB1-PMI2 actin filament reorganisation complex (2):
Cc07_g08530 Cc10_g04200
